Menaquinone biosynthesis in Fictibacillus phosphorivorans G25-29

Genome GCF_001629705.1 (Bacilli); 7 of 12 orthologous groups present.

- MenH, 2-succinyl-6-hydroxy-2,4-cyclohexadiene-1-carboxylate synthase (COG0596; EC 4.2.99.20): ABE65_RS01795 (WP_066390919.1, 269 aa), ABE65_RS04940 (WP_082861297.1, 301 aa), ABE65_RS05000 (WP_066392005.1, 283 aa), ABE65_RS05985 (WP_066392397.1, 237 aa), ABE65_RS06490 (WP_066392636.1, 293 aa), ABE65_RS10640 (WP_066394551.1, 303 aa), ABE65_RS12175 (WP_066395247.1, 281 aa), ABE65_RS12205 (WP_066395258.1, 268 aa), ABE65_RS12330 (WP_066395302.1, 279 aa), ABE65_RS12495 (WP_066395375.1, 296 aa), ABE65_RS13450 (WP_066395849.1, 271 aa), ABE65_RS16410 (WP_082861471.1, 294 aa), ABE65_RS20315 (WP_066399080.1, 257 aa), ABE65_RS20365 (WP_066399103.1, 282 aa), ABE65_RS20495 (WP_066399171.1, 265 aa)
  5-enolpyruvoyl-6-hydroxy-2-succinyl-cyclohex-3-ene-1-carboxylate = (1R,6R)-6-hydroxy-2-succinyl-cyclohexa-2,4-diene-1-carboxylate + pyruvate
- MenE/FadK, O-succinylbenzoic acid-CoA ligase (COG0318; EC 6.2.1.26): ABE65_RS01570 (WP_082861230.1, 464 aa), ABE65_RS14315 (WP_066396253.1, 537 aa), ABE65_RS15295 (WP_156499185.1, 563 aa), ABE65_RS17880 (WP_197480319.1, 542 aa)
  2-succinylbenzoate + ATP + CoA = 2-succinylbenzoyl-CoA + AMP + diphosphate
- FadM, 1,4-dihydroxy-2-naphthoyl-CoA hydrolase (COG0824; EC 3.1.2.28): ABE65_RS09280 (WP_066393952.1, 140 aa), ABE65_RS15230 (WP_269148799.1, 162 aa)
  1,4-dihydroxy-2-naphthoyl-CoA + H2O = 1,4-dihydroxy-2-naphthoate + CoA + H(+)
- MenA, 1,4-dihydroxy-2-naphthoate polyprenyltransferase (COG1575; EC 2.5.1.74): ABE65_RS14655 (WP_066396404.1, 296 aa)
  an all-trans-polyprenyl diphosphate + 1,4-dihydroxy-2-naphthoate + H(+) = a 2-demethylmenaquinol + CO2 + diphosphate
- MqnA, Chorismate dehydratase (COG1427; EC 4.2.1.151): ABE65_RS13105 (WP_066395672.1, 275 aa)
  chorismate = 3-[(1-carboxyvinyl)-oxy]benzoate + H2O
- MtnN, Futalosine hydrolase (COG0775; EC 3.2.2.26): ABE65_RS01850 (WP_066390929.1, 220 aa), ABE65_RS06055 (WP_066392419.1, 223 aa), ABE65_RS10710 (WP_066394584.1, 287 aa), ABE65_RS14690 (WP_066396418.1, 234 aa), ABE65_RS15745 (WP_082861465.1, 233 aa)
  futalosine + H2O = dehypoxanthine futalosine + hypoxanthine
- MqnD, 1,4-dihydroxy-6-naphtoate synthase (COG2107; EC 4.1.-.-): ABE65_RS01855 (WP_066399649.1, 279 aa)
Not found in this genome: MenF (COG1169), MenD (COG1165), MenC (COG1441), MenB (COG0447), Add (COG1816)
